L-threonine biosynthesis in Anaerofustis stercorihominis DSM 17244

Class: Amino-acid biosynthesis. Proteins placed by automatic annotation (unreviewed entries).

Sub-pathway: L-threonine from L-aspartate
Step 1 of 5: aspartate kinase (EC 2.7.2.4). Genes: ANASTE_01613 (B1C8J9), ANASTE_01192 (B1CB43)
  L-aspartate + ATP = 4-phospho-L-aspartate + ADP [RHEA:23776]
Step 2 of 5: aspartate-semialdehyde dehydrogenase (EC 1.2.1.11). Genes: asd (ANASTE_00338, B1C6J8)
  L-aspartate 4-semialdehyde + phosphate + NADP(+) = 4-phospho-L-aspartate + NADPH + H(+) [RHEA:24284]
Step 3 of 5: homoserine dehydrogenase (EC 1.1.1.3). Genes: ANASTE_01614 (B1C8K0)
  L-homoserine + NADP(+) = L-aspartate 4-semialdehyde + NADPH + H(+) [RHEA:15761]
Step 4 of 5: homoserine kinase (EC 2.7.1.39). Genes: thrB (ANASTE_01297, B1CBE8)
  L-homoserine + ATP = O-phospho-L-homoserine + ADP + H(+) [RHEA:13985]
